Naphthalene degradation - Aeromicrobium yanjiei
KEGG pathway aef00626
Organism: Aeromicrobium yanjiei (Prokaryotes > Bacteria > Actinomycetota > Aeromicrobium)
The steps and any description are KEGG's general ones. This genome's genes are matched to them by orthology.
Class: Metabolism > Xenobiotics biodegradation and metabolism

[Reactions]
* 1-Hydroxymethylnaphthalene => 1-Naphthaldehyde. 1-Hydroxymethylnaphthalene + NAD+ <=> 1-Naphthaldehyde + NADH + H+ (R06917, EC 1.1.1.1). Catalysed by alcohol dehydrogenase, propanol-preferring: adhP (GEV26_06380).
* (2-Naphthyl)methanol => 2-Naphthaldehyde. (2-Naphthyl)methanol + NAD+ <=> 2-Naphthaldehyde + NADH + H+ (R06927, EC 1.1.1.1). Catalysed by alcohol dehydrogenase, propanol-preferring: adhP.
